A KEGG organism pathway
Organism: Sciurus carolinensis (gray squirrel) (Eukaryotes > Animals > Mammals > Rodents)
Derived from the reference map by orthology, which does not show that the pathway is active here.

[Interactions and regulation (reference wiring, genes placed by orthology)]
  Tgfbr1/Tgfbr2 phosphorylates Smad2/Smad3.
  The complex of Sh3kbp1 + Sh3gl2 group (Sh3gl2, Sh3gl1, Sh3gl3, Sh3glb1, Sh3glb2) + Cbl/Cblb/Cblc binds Egfr group (Egfr, Pdgfra, Fgfr2, Fgfr3, Fgfr4, Igf1r).
  The complex of Epn1/Epn2/Epn3 + Eps15l1/Eps15 binds Egfr group.
  The complex of Clta group (Clta, Cltb, Cltc, Cltcl1) + Ap2a2 group (Ap2a2, Ap2a1, Ap2b1, Ap2m1, Ap2s1, 124964474 [AP2B1]) binds Ehd2.
  Cbl group (Cbl, Cblb, Cblc, Nedd4, Nedd4l, Mdm2, Traf6, Rnf41, Itch, Smurf1, Smurf2, Wwp1, 124971738 [MDM2], 124975143 [RNF41]) ubiquitinates Egfr group.
  The complex of Ldlrap1 + Dab2 binds Ldlr.
  The complex of Grk1 group (Grk1, Grk7, Grk2, Grk3, Grk5, Grk6, Grk4) + Arrb1/Arrb2 phosphorylates Ccr5 group (Ccr5, Cxcr1, Cxcr2, Cxcr4).
  Rhoa/124976920 [RHOA]/124989136 [RHOA] binds Il2ra/Il2rb/Il2rg.
  Src phosphorylates Cav1/Cav2/Cav3.
  Ehd3 binds Rbsn.
  Rbsn binds Rab4a and Ehd1.
  Rab4a binds Rufy2/Rufy1.
  Ehd1 binds Rab11fip5/Rab11fip1.
  Rab11fip5/Rab11fip1 binds Rab11a/Rab11b.
  Vps45 binds Rbsn.
  Chmp5 binds Vps4b/Vps4a.
  Vps4b/Vps4a binds Vta1.
  Chmp7 binds Chmp4a/Chmp4b/Chmp4c.
  Chmp4a/Chmp4b/Chmp4c binds Pdcd6ip.
  Chmp1b/Chmp1a binds the complex of Vps4b/Vps4a + Vta1 and Chmp2a/Chmp2b/124983638 [CHMP2A].
  Hgs binds Stam/Stam2.
  Mvb12b/Mvb12a binds Pdcd6ip.

[Genes]
  Pip5k1b (124964293): phosphatidylinositol 4-phosphate 5-kinase type-1 beta [K00889; EC 2.7.1.68]
  Pip5k1c (124968452): phosphatidylinositol 4-phosphate 5-kinase type-1 gamma isoform X1 [K00889; EC 2.7.1.68]
  Pip5k1a (124982128): phosphatidylinositol 4-phosphate 5-kinase type-1 alpha isoform X1 [K00889; EC 2.7.1.68]
  124985152: LOW QUALITY PROTEIN: phosphatidylinositol 4-phosphate 5-kinase type-1 alpha-like [K00889; EC 2.7.1.68]
  Grk1 (124985824): rhodopsin kinase GRK1 [K00909; EC 2.7.11.14]
  Grk7 (124993483): rhodopsin kinase GRK7 [K00909; EC 2.7.11.14]
  Grk2 (124960255): beta-adrenergic receptor kinase 1 isoform X1 [K00910; EC 2.7.11.15]
  Grk3 (124990808): beta-adrenergic receptor kinase 2 isoform X1 [K00910; EC 2.7.11.15]
  Pld2 (124980798): phospholipase D2 isoform X1 [K01115; EC 3.1.4.4]
  Pld1 (124992927): phospholipase D1 isoform X1 [K01115; EC 3.1.4.4]
  Dnm3 (124961468): dynamin-3 isoform X1 [K01528; EC 3.6.5.5]
  Dnm1 (124964402): dynamin-1 isoform X1 [K01528; EC 3.6.5.5]
  Hras (124958599): GTPase HRas isoform X1 [K02833]
  Traf6 (124959952): TNF receptor-associated factor 6 [K03175; EC 2.3.2.27]
  Hspa8 (124959781): LOW QUALITY PROTEIN: heat shock cognate 71 kDa protein-like [K03283]
  124988136: heat shock 70 kDa protein 1-like isoform X1 [K03283]
  124988137: heat shock 70 kDa protein 1 [K03283]
  124988335: heat shock 70 kDa protein 1 [K03283]
  124988964: heat shock cognate 71 kDa protein [K03283]
  Hspa6 (124993125): heat shock 70 kDa protein 6 [K03283]
  124993503: heat shock cognate 71 kDa protein-like [K03283]
  Cxcr1 (124980660): C-X-C chemokine receptor type 1-like [K04175]
  Ccr5 (124968378): C-C chemokine receptor type 5 isoform X1 [K04180]
  Cxcr4 (124980050): C-X-C chemokine receptor type 4 [K04189]
  Pard3 (124962289): partitioning defective 3 homolog isoform X1 [K04237]
  Egfr (124990601): epidermal growth factor receptor isoform X1 [K04361; EC 2.7.10.1]
  Pdgfra (124995024): platelet-derived growth factor receptor alpha [K04363; EC 2.7.10.1]
  Tgfbr2 (124968435): TGF-beta receptor type-2 [K04388; EC 2.7.11.30]
  Cdc42 (124980858): cell division control protein 42 homolog isoform X1 [K04393]
  124990642: cell division control protein 42 homolog [K04393]
  124993558: cell division control protein 42 homolog [K04393]
  Arrb1 (124958432): beta-arrestin-1 isoform X1 [K04439]
  Arrb2 (124979615): beta-arrestin-2 isoform X1 [K04439]
  Smad2 (124965420): mothers against decapentaplegic homolog 2 [K04500]
  124976920: transforming protein RhoA-like [K04513]
  124989136: transforming protein RhoA-like isoform X1 [K04513]
  Rhoa (124993416): transforming protein RhoA [K04513]
  Clta (124964536): LOW QUALITY PROTEIN: clathrin light chain A-like [K04644]
  Cltb (124987433): clathrin light chain B isoform X1 [K04645]
  Cltc (124979220): LOW QUALITY PROTEIN: clathrin heavy chain 1-like [K04646]
  Cltcl1 (124990299): clathrin heavy chain 2 isoform X1 [K04646]
  Tgfbr1 (124964432): TGF-beta receptor type-1 isoform X1 [K04674; EC 2.7.11.30]
  Smurf1 (124970152): E3 ubiquitin-protein ligase SMURF1 isoform X1 [K04678; EC 2.3.2.26]
  Smurf2 (124979768): E3 ubiquitin-protein ligase SMURF2 isoform X1 [K04678; EC 2.3.2.26]
  Zfyve9 (124980756): LOW QUALITY PROTEIN: zinc finger FYVE domain-containing protein 9-like [K04679]
  Zfyve16 (124986692): zinc finger FYVE domain-containing protein 16-like isoform X1 [K04679]
  Stam (124962195): signal transducing adapter molecule 1 isoform X1 [K04705]
  Stam2 (124980081): signal transducing adapter molecule 2 isoform X1 [K04705]
  Cbl (124958961): LOW QUALITY PROTEIN: E3 ubiquitin-protein ligase CBL-like [K04707; EC 2.3.2.27]
  Cxcr2 (124980526): C-X-C chemokine receptor type 2-like [K05050]
  Il2ra (124961927): interleukin-2 receptor subunit alpha-like isoform X1 [K05068]
  Il2rb (124981877): LOW QUALITY PROTEIN: interleukin-2 receptor subunit beta-like [K05069]
  Il2rg (124972015): cytokine receptor common subunit gamma-like isoform X1 [K05070]
  Igf1r (124978062): insulin-like growth factor 1 receptor [K05087; EC 2.7.10.1]
  Fgfr2 (124984495): fibroblast growth factor receptor 2 isoform X1 [K05093; EC 2.7.10.1]
  Fgfr3 (124995087): fibroblast growth factor receptor 3 isoform X1 [K05094; EC 2.7.10.1]
  Fgfr4 (124986677): LOW QUALITY PROTEIN: fibroblast growth factor receptor 4-like [K05095; EC 2.7.10.1]
  Itch (124976070): LOW QUALITY PROTEIN: E3 ubiquitin-protein ligase Itchy homolog [K05632; EC 2.3.2.26]
  Wwp1 (124980297): NEDD4-like E3 ubiquitin-protein ligase WWP1 isoform X1 [K05633; EC 2.3.2.26]
  Src (124977049): proto-oncogene tyrosine-protein kinase Src isoform X1 [K05704; EC 2.7.10.2]
  Git1 (124979113): ARF GTPase-activating protein GIT1 isoform X1 [K05737]
  Arpc5 (124961735): actin-related protein 2/3 complex subunit 5 [K05754]
  Arpc5l (124965011): actin-related protein 2/3 complex subunit 5-like protein isoform X1 [K05754]
  124983982: LOW QUALITY PROTEIN: actin-related protein 2/3 complex subunit 5-like [K05754]
  124961941: actin-related protein 2/3 complex subunit 3-like [K05756]
  124969465: actin-related protein 2/3 complex subunit 3-like [K05756]
  124980015: actin-related protein 2/3 complex subunit 3 [K05756]
  124987969: actin-related protein 2/3 complex subunit 3-like [K05756]
  Arpc3 (124991651): actin-related protein 2/3 complex subunit 3 [K05756]
  Arpc1b (124970003): actin-related protein 2/3 complex subunit 1B isoform X1 [K05757]
  Arpc1a (124970309): actin-related protein 2/3 complex subunit 1A [K05757]
  Arpc2 (124979685): actin-related protein 2/3 complex subunit 2 [K05758]
  Prkci (124992914): protein kinase C iota type isoform X1 [K06069; EC 2.7.11.13]
  Pard6g (124965238): partitioning defective 6 homolog gamma [K06093]
  Pard6a (124966637): partitioning defective 6 homolog alpha isoform X1 [K06093]
  Pard6b (124977384): partitioning defective 6 homolog beta [K06093]
  Cav1 (124990332): caveolin-1 isoform X1 [K06278]
  Tfrc (124992828): transferrin receptor protein 1-like [K06503]
  Igf2r (124988139): LOW QUALITY PROTEIN: cation-independent mannose-6-phosphate receptor-like [K06564]
  124971738: E3 ubiquitin-protein ligase Mdm2-like [K06643; EC 2.3.2.27]
  Mdm2 (124983594): E3 ubiquitin-protein ligase Mdm2 isoform X1 [K06643; EC 2.3.2.27]
  124988087: putative HLA class I histocompatibility antigen, alpha chain H isoform X1 [K06751]
  124988293: class I histocompatibility antigen, Gogo-B*0102 alpha chain-like isoform X1 [K06751]
  124988294: class I histocompatibility antigen, Gogo-OKO alpha chain-like [K06751]
  124988326: HLA class I histocompatibility antigen, alpha chain G-like isoform X1 [K06751]
  124988327: class I histocompatibility antigen, Gogo-C*0203 alpha chain-like isoform X1 [K06751]
  124988380: class I histocompatibility antigen, Gogo-B*0101 alpha chain-like [K06751]
  124989788: patr class I histocompatibility antigen, A-126 alpha chain-like isoform X1 [K06751]
  Rab35 (124991728): ras-related protein Rab-35 isoform X1 [K07876]
  Rab4a (124961586): ras-related protein Rab-4A isoform X1 [K07879]
  Rab5a (124968730): ras-related protein Rab-5A [K07887]
  124970797: ras-related protein Rab-5A-like [K07887]
  124961752: ras-related protein Rab-5B-like [K07888]
  Rab5b (124982039): ras-related protein Rab-5B isoform X1 [K07888]
  124959718: ras-related protein Rab-5C-like [K07889]
  Rab5c (124979683): ras-related protein Rab-5C [K07889]
  Rab31 (124965614): ras-related protein Rab-31 isoform X1 [K07891]
  Rab22a (124976219): ras-related protein Rab-22A [K07891]
  Rab7a (124971048): ras-related protein Rab-7a [K07897; EC 3.6.5.2]
  Rab8a (124969448): ras-related protein Rab-8A [K07901]
  124985792: LOW QUALITY PROTEIN: ras-related protein Rab-8A-like [K07901]
  Rab10 (124962769): ras-related protein Rab-10 [K07903]
  Rab11a (124975930): ras-related protein Rab-11A [K07904]
  Rab11b (124968499): ras-related protein Rab-11B [K07905]
  Arf1 (124975079): ADP-ribosylation factor 1 [K07937]
  124980551: ADP-ribosylation factor 2 [K07937]
  124981315: ADP-ribosylation factor 2-like [K07937]
  Arf4 (124968304): ADP-ribosylation factor 4 [K07939]
  Arf5 (124990987): ADP-ribosylation factor 5 [K07940]
  Arf6 (124977409): ADP-ribosylation factor 6 [K07941]
  Grk5 (124984553): G protein-coupled receptor kinase 5 isoform X1 [K08291; EC 2.7.11.16]
  Grk6 (124986734): G protein-coupled receptor kinase 6 isoform X1 [K08291; EC 2.7.11.16]
  Grk4 (124994901): G protein-coupled receptor kinase 4-like isoform X1 [K08291; EC 2.7.11.16]
  Dnajc6 (124960809): LOW QUALITY PROTEIN: putative tyrosine-protein phosphatase auxilin [K09526]
  Pml (124977205): protein PML-like isoform X1 [K10054; EC 2.3.2.-]
  Capza3 (124981988): F-actin-capping protein subunit alpha-3 [K10364]
  124983409: F-actin-capping protein subunit alpha-1-like [K10364]
  Capza1 (124987893): F-actin-capping protein subunit alpha-1 [K10364]
  Capza2 (124990382): F-actin-capping protein subunit alpha-2 [K10364]
  Capzb (124984436): F-actin-capping protein subunit beta isoform X1 [K10365]
  Kif5b (124961723): kinesin-1 heavy chain [K10396; EC 5.6.1.3]
  Kif5c (124979764): kinesin heavy chain [K10396; EC 5.6.1.3]
  Kif5a (124982292): LOW QUALITY PROTEIN: kinesin heavy chain-like [K10396; EC 5.6.1.3]
  Nedd4 (124976957): E3 ubiquitin-protein ligase NEDD4 isoform X1 [K10591; EC 2.3.2.26]
  Sh3gl2 (124965016): endophilin-A1 [K11247]
  Sh3gl1 (124969571): endophilin-A2 isoform X1 [K11247]
  Sh3gl3 (124978221): endophilin-A3 isoform X1 [K11247]
  Sh3glb1 (124983867): endophilin-B1 isoform X1 [K11248]
  Ap2a2 (124958703): AP-2 complex subunit alpha-2 isoform X1 [K11824]
  Ap2a1 (124966761): AP-2 complex subunit alpha-1 isoform X1 [K11824]
  124964474: LOW QUALITY PROTEIN: AP-2 complex subunit beta-like [K11825]
  Ap2b1 (124978862): AP-1 complex subunit beta-1 isoform X1 [K11825]
  Ap2m1 (124993482): AP-2 complex subunit mu [K11826]
  Ap2s1 (124966408): AP-2 complex subunit sigma isoform X1 [K11827]
  Usp8 (124976118): ubiquitin carboxyl-terminal hydrolase 8 [K11839; EC 3.4.19.12]
  Stambp (124963698): STAM-binding protein isoform X1 [K11866; EC 3.4.19.12]
  124975143: LOW QUALITY PROTEIN: E3 ubiquitin-protein ligase NRDP1-like [K11981; EC 2.3.2.27]
  Rnf41 (124981963): E3 ubiquitin-protein ligase NRDP1 [K11981; EC 2.3.2.27]
  Hgs (124980686): hepatocyte growth factor-regulated tyrosine kinase substrate isoform X1 [K12182]
  Tsg101 (124960293): tumor susceptibility gene 101 protein [K12183]
  Vps28 (124987062): vacuolar protein sorting-associated protein 28 homolog isoform X1 [K12184]
  Vps37c (124960387): vacuolar protein sorting-associated protein 37C-like [K12185]
  Vps37d (124970351): vacuolar protein sorting-associated protein 37D [K12185]
  Vps37a (124983053): vacuolar protein sorting-associated protein 37A [K12185]
  Vps37b (124991573): vacuolar protein sorting-associated protein 37B [K12185]
  Mvb12b (124964495): multivesicular body subunit 12B isoform X1 [K12186]
  Mvb12a (124968853): multivesicular body subunit 12A [K12186]
  Snf8 (124979195): vacuolar-sorting protein SNF8 [K12188]
  Vps25 (124980795): vacuolar protein-sorting-associated protein 25 isoform X1 [K12189]
  124974421: LOW QUALITY PROTEIN: vacuolar protein-sorting-associated protein 36-like [K12190]
  Vps36 (124984882): vacuolar protein-sorting-associated protein 36 isoform X1 [K12190]
  124994750: LOW QUALITY PROTEIN: vacuolar protein-sorting-associated protein 36-like [K12190]
  Chmp2a (124966748): charged multivesicular body protein 2a isoform X1 [K12191]
  124983638: charged multivesicular body protein 2a-like [K12191]
  Chmp2b (124992306): charged multivesicular body protein 2b [K12192]
  Chmp3 (124962798): charged multivesicular body protein 3 [K12193]
  Chmp4a (124974775): charged multivesicular body protein 4a [K12194]
  Chmp4b (124977873): charged multivesicular body protein 4b [K12194]
  Chmp6 (124979636): charged multivesicular body protein 6 [K12195]
  Vps4b (124965664): vacuolar protein sorting-associated protein 4B [K12196]
  Vps4a (124967487): vacuolar protein sorting-associated protein 4A isoform X1 [K12196]
  Chmp1b (124965706): charged multivesicular body protein 1b [K12197]
  Chmp1a (124967505): charged multivesicular body protein 1a [K12197]
  Chmp5 (124965006): charged multivesicular body protein 5 [K12198]
  Vta1 (124989052): vacuolar protein sorting-associated protein VTA1 homolog isoform X1 [K12199]
  Pdcd6ip (124968427): programmed cell death 6-interacting protein isoform X1 [K12200]
  Ehd2 (124966488): EH domain-containing protein 2 [K12469]
  Sh3kbp1 (124971975): SH3 domain-containing kinase-binding protein 1 isoform X1 [K12470]
  Epn1 (124966300): epsin-1 isoform X1 [K12471]
  Epn2 (124978976): epsin-2 isoform X1 [K12471]
  Epn3 (124980121): epsin-3 isoform X1 [K12471]
  Eps15l1 (124968536): epidermal growth factor receptor substrate 15-like 1 isoform X1 [K12472]
  Eps15 (124982527): epidermal growth factor receptor substrate 15 isoform X1 [K12472]
  Ldlr (124968885): low-density lipoprotein receptor-like [K12473]
  Ldlrap1 (124983029): low density lipoprotein receptor adapter protein 1 isoform X1 [K12474]
  Dab2 (124986934): disabled homolog 2 isoform X1 [K12475]
  Ehd3 (124963344): EH domain-containing protein 3 [K12476]
  Ehd4 (124977129): EH domain-containing protein 4 [K12477]
  Eea1 (124983015): early endosome antigen 1 [K12478]
  Vps45 (124961907): vacuolar protein sorting-associated protein 45 isoform X1 [K12479]
  Rabep1 (124979623): rab GTPase-binding effector protein 1 [K12480]
  Rbsn (124971069): rabenosyn-5-like isoform X1 [K12481]
  Rufy2 (124984925): RUN and FYVE domain-containing protein 2 isoform X1 [K12482]
  Rufy1 (124987032): RUN and FYVE domain-containing protein 1 isoform X1 [K12482]
  Ehd1 (124958860): EH domain-containing protein 1 [K12483]
  Rab11fip5 (124963274): proline-rich protein 36 isoform X1 [K12484]
  Rab11fip1 (124983102): LOW QUALITY PROTEIN: rab11 family-interacting protein 1-like [K12484]
  Rab11fip3 (124970091): rab11 family-interacting protein 3-like isoform X1 [K12485]
  Rab11fip4 (124980408): rab11 family-interacting protein 4 isoform X1 [K12485]
  Smap2 (124964158): stromal membrane-associated protein 2 isoform X1 [K12486]
  Smap1 (124988386): stromal membrane-associated protein 1 isoform X1 [K12486]
  Git2 (124990570): ARF GTPase-activating protein GIT2 isoform X1 [K12487]
  Asap3 (124961679): arf-GAP with SH3 domain, ANK repeat and PH domain-containing protein 3 isoform X1 [K12488]
  Asap2 (124963676): arf-GAP with SH3 domain, ANK repeat and PH domain-containing protein 2 isoform X1 [K12488]
  Asap1 (124982344): arf-GAP with SH3 domain, ANK repeat and PH domain-containing protein 1 isoform X1 [K12488]
  Acap3 (124976117): arf-GAP with coiled-coil, ANK repeat and PH domain-containing protein 3 isoform X1 [K12489]
  Acap1 (124980717): arf-GAP with coiled-coil, ANK repeat and PH domain-containing protein 1 isoform X1 [K12489]
  Acap2 (124992582): arf-GAP with coiled-coil, ANK repeat and PH domain-containing protein 2 isoform X1 [K12489]
  Arap3 (124986802): arf-GAP with Rho-GAP domain, ANK repeat and PH domain-containing protein 3 isoform X1 [K12490]
  Agap1 (124978999): arf-GAP with GTPase, ANK repeat and PH domain-containing protein 1 isoform X1 [K12491]
  Agap3 (124990342): arf-GAP with GTPase, ANK repeat and PH domain-containing protein 3 isoform X1 [K12491]
  Arfgap1 (124976723): ADP-ribosylation factor GTPase-activating protein 1 isoform X1 [K12492]
  Arfgap2 (124960256): ADP-ribosylation factor GTPase-activating protein 2 isoform X1 [K12493]
  Arfgap3 (124983096): LOW QUALITY PROTEIN: ADP-ribosylation factor GTPase-activating protein 3-like [K12493]
  Psd4 (124963119): PH and SEC7 domain-containing protein 4-like [K12494]
  124982044: LOW QUALITY PROTEIN: PH and SEC7 domain-containing protein 3-like [K12494]
  Psd (124984348): LOW QUALITY PROTEIN: PH and SEC7 domain-containing protein 1-like [K12494]
  Psd2 (124987412): PH and SEC7 domain-containing protein 2 isoform X1 [K12494]
  Iqsec1 (124970943): IQ motif and SEC7 domain-containing protein 1 isoform X1 [K12495]
  Iqsec2 (124972025): IQ motif and SEC7 domain-containing protein 2 isoform X1 [K12495]
  Iqsec3 (124983439): IQ motif and SEC7 domain-containing protein 3 isoform X1 [K12495]
  Bin1 (124979030): myc box-dependent-interacting protein 1 isoform X1 [K12562]
  Amph (124991694): amphiphysin isoform X1 [K12562]
  Cav2 (124990334): caveolin-2 [K12958]
  Cav3 (124971103): caveolin-3 [K12959]
  Nedd4l (124965447): E3 ubiquitin-protein ligase NEDD4-like isoform X1 [K13305; EC 2.3.2.26]
  Folr2 (124958998): folate receptor beta-like [K13649]
  124959825: folate receptor alpha-like [K13649]
  Pip5kl1 (124964899): phosphatidylinositol 4-phosphate 5-kinase-like protein 1 [K13712; EC 2.7.1.68]
  Chmp7 (124983627): charged multivesicular body protein 7 isoform X1 [K15053]
  Actr2 (124963311): actin-related protein 2 isoform X1 [K17260]
  Agap2 (124982229): arf-GAP with GTPase, ANK repeat and PH domain-containing protein 2 isoform X1 [K17848]
  Snx1 (124978234): sorting nexin-1 isoform X1 [K17917]
  Snx2 (124987073): sorting nexin-2 isoform X1 [K17917]
  Snx12 (124971881): sorting nexin-12 [K17918]
  Snx3 (124989699): sorting nexin-3 [K17918]
  124991603: sorting nexin-3-like [K17918]
  Snx4 (124993008): sorting nexin-4 isoform X1 [K17919]
  Snx5 (124976231): sorting nexin-5 [K17920]
  Snx6 (124977637): LOW QUALITY PROTEIN: sorting nexin-6-like [K17920]
  Arap1 (124958412): arf-GAP with Rho-GAP domain, ANK repeat and PH domain-containing protein 1 isoform X1 [K18439]
  Arap2 (124994341): arf-GAP with Rho-GAP domain, ANK repeat and PH domain-containing protein 2 isoform X1 [K18440]
  Cyth2 (124967459): cytohesin-2 isoform X1 [K18441]
  Cyth3 (124970267): cytohesin-3 [K18441]
  Cyth1 (124979206): cytohesin-1 isoform X1 [K18441]
  Cyth4 (124983371): cytohesin-4 [K18441]
  Arfgef2 (124978130): brefeldin A-inhibited guanine nucleotide-exchange protein 2 isoform X1 [K18442]
  Arfgef1 (124981240): LOW QUALITY PROTEIN: brefeldin A-inhibited guanine nucleotide-exchange protein 1-like [K18442]
  Gbf1 (124985381): LOW QUALITY PROTEIN: Golgi-specific brefeldin A-resistance guanine nucleotide exchange factor 1-like [K18443]
  Washc1 (124982001): WASH complex subunit 1 isoform X1 [K18461]
  124984859: WASH complex subunit 2A-like [K18462]
  Washc3 (124983319): WASH complex subunit 3 isoform X1 [K18463]
  Washc5 (124985102): WASH complex subunit 5 [K18464]
  Washc4 (124983024): WASH complex subunit 4 isoform X1 [K18465]
  Vps26b (124960780): vacuolar protein sorting-associated protein 26B [K18466]
  Vps26a (124985000): vacuolar protein sorting-associated protein 26A isoform X1 [K18466]
  Vps29 (124990377): vacuolar protein sorting-associated protein 29 isoform X1 [K18467]
  Vps35 (124967478): vacuolar protein sorting-associated protein 35 isoform X1 [K18468]
  124994298: LOW QUALITY PROTEIN: vacuolar protein sorting-associated protein 35-like [K18468]
  Actr3 (124979901): actin-related protein 3 [K18584]
  Actr3b (124991594): LOW QUALITY PROTEIN: actin-related protein 3B-like [K18584]
  Prkcz (124983581): protein kinase C zeta type isoform X1 [K18952; EC 2.7.11.13]
  Spart (124984481): spartin [K19366]
  Spg21 (124976964): maspardin [K19367]
  Zfyve27 (124984910): protrudin [K19368]
  Wipf1 (124980100): WAS/WASL-interacting protein family member 1 [K19475]
  Wipf2 (124980415): WAS/WASL-interacting protein family member 2 [K19475]
  Wipf3 (124991350): WAS/WASL-interacting protein family member 3-like [K19475]
  Ist1 (124966768): vacuolar protein sorting-associated protein IST1 [K19476]
  Sh3glb2 (124964181): endophilin-B2 isoform X1 [K21269]
  Cblb (124992598): E3 ubiquitin-protein ligase CBL-B isoform X1 [K22517; EC 2.3.2.27]
  Cblc (124967569): E3 ubiquitin-protein ligase CBL-C-like isoform X1 [K22518; EC 2.3.2.27]
  Dnm2 (124969213): dynamin-2 isoform X1 [K23484; EC 3.6.5.5]
  Smad3 (124973148): mothers against decapentaplegic homolog 3 [K23605]
  Wasl (124990966): neural Wiskott-Aldrich syndrome protein [K23612]
  Chmp4c (124988995): charged multivesicular body protein 4c [K24782]

This pathway is Endocytosis - Sciurus carolinensis (gray squirrel).
KEGG pathway ncar04144
Class: Cellular Processes > Transport and catabolism
